Chlorocyclohexane and chlorobenzene degradation - Sphaerotilus sulfidivorans
KEGG pathway snn00361
Organism: Sphaerotilus sulfidivorans (Prokaryotes > Bacteria > Betaproteobacteria > Sphaerotilus)
Derived from the reference map by orthology, which does not show that the pathway is active here.
Class: Metabolism > Xenobiotics biodegradation and metabolism

Benzene degradation, benzene => catechol (module M00548, complete in this genome)
Step 1: Benzene => Phenol. Benzene + Oxygen + NADH + H+ <=> Phenol + NAD+ + H2O (R10042, EC 1.14.13.244). Catalysed by phenol/toluene 2-monooxygenase (NADH) P3/A3: EWH46_19255; phenol/toluene 2-monooxygenase (NADH) P1/A1: EWH46_19265; phenol/toluene 2-monooxygenase (NADH) P2/A2: EWH46_19260; phenol/toluene 2-monooxygenase (NADH) P4/A4: EWH46_19250; phenol/toluene 2-monooxygenase (NADH) P5/A5: EWH46_19245; phenol/toluene 2-monooxygenase (NADH) P0/A0: EWH46_19270.
Step 2: Phenol => Catechol. Phenol + Oxygen + NADH + H+ <=> Catechol + NAD+ + H2O (R10043, EC 1.14.13.244). Catalysed by phenol/toluene 2-monooxygenase (NADH) P3/A3: EWH46_19255; phenol/toluene 2-monooxygenase (NADH) P1/A1: EWH46_19265; phenol/toluene 2-monooxygenase (NADH) P2/A2: EWH46_19260; phenol/toluene 2-monooxygenase (NADH) P4/A4: EWH46_19250; phenol/toluene 2-monooxygenase (NADH) P5/A5: EWH46_19245; phenol/toluene 2-monooxygenase (NADH) P0/A0: EWH46_19270.

Further reactions
* 2,5-Dichloro-carboxymethylenebut-2-en-4-olide => 2,5-Dichloro-4-oxohex-2-enedioate. 2,5-Dichloro-carboxymethylenebut-2-en-4-olide + H2O <=> 2,5-Dichloro-4-oxohex-2-enedioate (R06835, EC 3.1.1.45). Catalysed by carboxymethylenebutenolidase: EWH46_19530, EWH46_02085.
* Chloroacetic acid => Glycolate. Chloroacetic acid + H2O <=> Glycolate + Hydrochloric acid (R05287, EC 3.8.1.2). Catalysed by 2-haloacid dehalogenase: EWH46_17475.
* cis-2-Chloro-4-carboxymethylenebut-2-en-1,4-olide => 2-Chloromaleylacetate. cis-2-Chloro-4-carboxymethylenebut-2-en-1,4-olide + H2O <=> 2-Chloromaleylacetate (R05511, EC 3.1.1.45). Catalysed by carboxymethylenebutenolidase: EWH46_19530, EWH46_02085.
* trans-4-Carboxymethylenebut-2-en-4-olide => 2-Maleylacetate. trans-4-Carboxymethylenebut-2-en-4-olide + H2O <=> 2-Maleylacetate (R06838, EC 3.1.1.45). Catalysed by carboxymethylenebutenolidase: EWH46_19530, EWH46_02085.
* cis-4-Carboxymethylenebut-2-en-4-olide => 2-Maleylacetate. cis-4-Carboxymethylenebut-2-en-4-olide + H2O <=> 2-Maleylacetate (R03893, EC 3.1.1.45). Catalysed by carboxymethylenebutenolidase: EWH46_19530, EWH46_02085.
* Protoanemonin => cis-Acetylacrylate. Protoanemonin + H2O <=> cis-Acetylacrylate (R05510, EC 3.1.1.45). Catalysed by carboxymethylenebutenolidase: EWH46_19530, EWH46_02085.
* 4-Chlorocatechol => 5-Chloro-2-hydroxymuconic semialdehyde. 4-Chlorocatechol + Oxygen <=> 5-Chloro-2-hydroxymuconic semialdehyde (R05406, EC 1.13.11.2). Catalysed by catechol 2,3-dioxygenase: EWH46_19335.
* 2,3,5-Trichlorodienelactone => 2,3,5-Trichloromaleylacetate. 2,3,5-Trichlorodienelactone + H2O <=> 2,3,5-Trichloromaleylacetate (R09136, EC 3.1.1.45). Catalysed by carboxymethylenebutenolidase: EWH46_19530, EWH46_02085.

Modules complete in this genome
* Benzene degradation, benzene => catechol (M00548)
